Organism: Sus scrofa

Receptors in cell-cell communication lists:
- NEO1: listed by ConnectomeDB2025; inferred from the human pair; PMID 15258590
- TFR2: listed by ConnectomeDB2025; inferred from the human pair; PMID 22728873

Ligand: RGMA